Pantothenate and CoA biosynthesis - Xanthomonas euroxanthea
KEGG pathway xeu00770
Organism: Xanthomonas euroxanthea (Prokaryotes > Bacteria > other Gammaproteobacteria > Xanthomonas)
Genes are placed on KEGG's reference pathway by orthology. The organism may not use every step.
Only part of this genome's gene assignments is listed here.
Class: Metabolism > Metabolism of cofactors and vitamins

## Pantothenate biosynthesis, valine/L-aspartate => pantothenate (module M00119, complete in this genome)
Step 1: L-Valine <=> 3-Methyl-2-oxobutanoic acid. L-Valine + 2-Oxoglutarate <=> 3-Methyl-2-oxobutanoic acid + L-Glutamate (R01214, EC 2.6.1.42). Catalysed by branched-chain amino acid aminotransferase: XSP_000913.
Step 2: 3-Methyl-2-oxobutanoic acid => 2-Dehydropantoate. 5,10-Methylenetetrahydrofolate + 3-Methyl-2-oxobutanoic acid + H2O <=> Tetrahydrofolate + 2-Dehydropantoate (R01226, EC 2.1.2.11). Catalysed by 3-methyl-2-oxobutanoate hydroxymethyltransferase: panB (XSP_001885).
Step 3: 2-Dehydropantoate <=> (R)-Pantoate. (R)-Pantoate + NADP+ <=> 2-Dehydropantoate + NADPH + H+ (R02472, EC 1.1.1.169). Catalysed by 2-dehydropantoate 2-reductase: panE (XSP_003848).
Step 4: New starting compound: L-Aspartate => beta-Alanine. Reaction R00489.
Step 5: (R)-Pantoate + beta-Alanine => Pantothenate. ATP + (R)-Pantoate + beta-Alanine <=> AMP + Diphosphate + Pantothenate (R02473, EC 6.3.2.1). Catalysed by pantoate--beta-alanine ligase: XSP_001886.

## Coenzyme A biosynthesis, pantothenate => CoA (module M00120, complete in this genome)
Step 1: Pantothenate => D-4'-Phosphopantothenate. Reaction R03018.
Step 2: D-4'-Phosphopantothenate => (R)-4'-Phosphopantothenoyl-L-cysteine. CTP + D-4'-Phosphopantothenate + L-Cysteine <=> CMP + Diphosphate + (R)-4'-Phosphopantothenoyl-L-cysteine (R04231, EC 6.3.2.5). Catalysed by phosphopantothenoylcysteine decarboxylase / phosphopantothenate---cysteine ligase: coaBC (XSP_003715).
Step 3: (R)-4'-Phosphopantothenoyl-L-cysteine => Pantetheine 4'-phosphate. (R)-4'-Phosphopantothenoyl-L-cysteine <=> Pantetheine 4'-phosphate + CO2 (R03269, EC 4.1.1.36). Catalysed by phosphopantothenoylcysteine decarboxylase / phosphopantothenate---cysteine ligase: coaBC.
Step 4: Pantetheine 4'-phosphate <=> Dephospho-CoA. ATP + Pantetheine 4'-phosphate <=> Diphosphate + Dephospho-CoA (R03035, EC 2.7.7.3). Catalysed by pantetheine-phosphate adenylyltransferase: coaD (XSP_002513).
Step 5: Dephospho-CoA => CoA. Reaction R00130.

## Further reactions
  3-Aminopropanal => beta-Alanine. 3-Aminopropanal + NAD+ + H2O <=> beta-Alanine + NADH + H+ (R00904, EC 1.2.1.3). Catalysed by aldehyde dehydrogenase (NAD+): XSP_000868.
  Pyruvate => (S)-2-Acetolactate. (S)-2-Acetolactate + CO2 <=> 2 Pyruvate (R00226, EC 2.2.1.6). Catalysed by acetolactate synthase I/II/III large subunit: XSP_003291; acetolactate synthase II small subunit: XSP_003292.
  (S)-2-Acetolactate => (R)-2,3-Dihydroxy-3-methylbutanoate. (R)-2,3-Dihydroxy-3-methylbutanoate + NADP+ <=> (S)-2-Acetolactate + NADPH + H+ (R04439, EC 1.1.1.86). Catalysed by ketol-acid reductoisomerase: ilvC (XSP_003290).
  (R)-2,3-Dihydroxy-3-methylbutanoate => 3-Methyl-2-oxobutanoic acid. (R)-2,3-Dihydroxy-3-methylbutanoate <=> 3-Methyl-2-oxobutanoic acid + H2O (R04441, EC 4.2.1.9). Catalysed by dihydroxy-acid dehydratase: ilvD (XSP_000354).

## Modules complete in this genome
  Valine/isoleucine biosynthesis, pyruvate => valine / 2-oxobutanoate => isoleucine (M00019)
  Pantothenate biosynthesis, valine/L-aspartate => pantothenate (M00119)
  Coenzyme A biosynthesis, pantothenate => CoA (M00120)
